A KEGG organism pathway
Organism: Streptobacillus moniliformis (Prokaryotes > Bacteria > Fusobacteriota > Streptobacillus)
Derived from the reference map by orthology, which does not show that the pathway is active here.
Only part of this genome's gene assignments is listed here.

Genes
  Smon_0412: 6-phosphofructokinase 1 [K00850; EC 2.7.1.11]
  Smon_0398: polyribonucleotide nucleotidyltransferase [K00962; EC 2.7.7.8]
  Smon_0967: enolase 1/2/3 [K01689; EC 4.2.1.11]
  Smon_0262: transcription termination factor Rho [K03628]
  Smon_1358: molecular chaperone DnaK [K04043]
  Smon_0840: chaperonin GroEL [K04077; EC 5.6.1.7]
  Smon_0706: ATP-dependent RNA helicase DeaD [K05592; EC 5.6.2.7]
  Smon_0711: ribonuclease R [K12573; EC 3.1.13.1]
  Smon_0950: ribonuclease J [K12574; EC 3.1.-.-]
  Smon_0936: ribonucrease Y [K18682; EC 3.1.-.-]

This pathway is RNA degradation - Streptobacillus moniliformis.
KEGG pathway smf03018
Class: Genetic Information Processing > Folding, sorting and degradation
